Organism: Zea mays Il14H
Source: MaizeGDB_E2P2_Il14H E2P2 pathway table (computationally predicted pathway/genome database)

Steps:
1. L-arginine + H+ => agmatine + CO2 (EC 4.1.1.19; location: periplasm (sensu Gram-negative Bacteria), cytosol)
   enzyme: arginine decarboxylase, encoded by Zm00028ab065160, Zm00028ab154360, Zm00028ab190870, Zm00028ab367310, Zm00028ab388220, Zm00028ab431060
2. agmatine + H2O => putrescine + urea (EC 3.5.3.11)
   no enzyme is linked to this step in the database

Genes (6): Zm00028ab065160, Zm00028ab154360, Zm00028ab190870, Zm00028ab367310, Zm00028ab388220, Zm00028ab431060

Pathway name: putrescine biosynthesis I

Identifier: PWY-40
Pathway class: Putrescine Biosynthesis
Linked pathways: putrescine -> spermidine biosynthesis I
Evidence in the reference record: experimental

Summary (from the reference record of this pathway):
Putrescine can be produced by sequential activities of two enzymes, arginine decarboxylase and agmatinase. Until recently there was no evidence for the presence of this route in plants. There was no characterized agmatinase from plant genomes. Plant arginase, however, are phylogenetically more related to bacterial agmatinase. The Arabidopsis genome has two copies of arginase, ARGAH1 and ARGAH2. Co-transformation of ARGAH1 or ARGAH2 with the Arabidopsis arginine decarboxylase ACD2 was able to complement a yeast putrescine mutant. Further more, agmatinase activity at low substrate concentration was detected in ARGAH2 in an in vitro enzyme assay. Both ARGAH2 and ACD2 were shown to locate in the chloroplast. The two genes were co-expressed under stress conditions such as drought, oxidative stress, wounding, and methyl jasmonate treatments. All together the evidence suggests the presence of this putrescine biosynthesis route in Arabidopsis chloroplasts[PMID 28716421].
